# Phytohormone action > gibberellin > perception and signal transduction > receptor protein (GID1)

Organism: Sorghum bicolor
Source: MapMan bin assignment (PLAZA 5.0)

Genes assigned to this bin (1):
- LOC110430265 (gibberellin receptor GID1-like)

Identifier: 11.6.2.1
Parent bin: Phytohormone action > gibberellin > perception and signal transduction
